Pathway: Integrated stress response (ISR) signaling pathway - Pectobacterium odoriferum
KEGG pathway pcv04156
Organism: Pectobacterium odoriferum (Prokaryotes > Bacteria > Enterobacteria > Pectobacterium)
Derived from the reference map by orthology, which does not show that the pathway is active here.
Class: Cellular Processes > Cell growth and death

[Genes]
BCS7_05620: heat shock protein 90 [K04079]
BCS7_02795: tRNA-Met [K14230]
BCS7_02990: tRNA-Met [K14230]
BCS7_04850: tRNA-Met [K14230]
BCS7_04855: tRNA-Met [K14230]
BCS7_04860: tRNA-Met [K14230]
BCS7_06160: tRNA-Met [K14230]
BCS7_06180: tRNA-Met [K14230]
dnaK (BCS7_18315): molecular chaperone DnaK [K04043]
groEL (BCS7_02600): molecular chaperone GroEL [K04077; EC 5.6.1.7]
BCS7_11545: transporter [K07232; EC 4.3.2.7]
